MapMan bin: Cytoskeleton organisation > microtubular network > microtubule dynamics
Species: Chenopodium quinoa
Database: MapMan bin assignment (PLAZA 5.0)
Identifier: 20.1.5
Parent bin: Cytoskeleton organisation > microtubular network
Child terms with annotated genes: Cytoskeleton organisation > microtubular network > microtubule dynamics > microtubule (MT) plus-end-tracking (12); Cytoskeleton organisation > microtubular network > microtubule dynamics > microtubule-stabilizing factor (WDL) (8); Cytoskeleton organisation > microtubular network > microtubule dynamics > microtubule growth pause state regulator (SPR2) (2); Cytoskeleton organisation > microtubular network > microtubule dynamics > cortical microtubule organisation (14)

Cytoskeleton organisation > microtubular network > microtubule dynamics > microtubule (MT) plus-end-tracking (12):
- AUR62010731
- AUR62019029
- AUR62038252
- LOC110682353 (microtubule-associated protein RP/EB family member 1C-like)
- LOC110686105 (protein SPIRAL1-like 2)
- LOC110700567 (microtubule-associated protein RP/EB family member 1A-like)
- LOC110703796 (microtubule-associated protein RP/EB family member 1C-like)
- LOC110717257 (flocculation protein FLO11-like)
- LOC110721764 (protein SPIRAL1-like 2)
- LOC110722592 (protein SPIRAL1-like 5)
- LOC110726482 (microtubule-associated protein RP/EB family member 1B-like)
- LOC110739184 (endochitinase A-like)

Cytoskeleton organisation > microtubular network > microtubule dynamics > microtubule-stabilizing factor (WDL) (8):
AUR62004894 AUR62012393 AUR62031511 AUR62036333 LOC110689318 LOC110717333 LOC110733808 LOC110737132

Cytoskeleton organisation > microtubular network > microtubule dynamics > microtubule growth pause state regulator (SPR2) (2):
AUR62015708, LOC110720998

Cytoskeleton organisation > microtubular network > microtubule dynamics > cortical microtubule organisation (14):
AUR62011033 AUR62031165 AUR62036579 LOC110684417 LOC110688051 LOC110694155 LOC110701320 LOC110708635 LOC110709781 LOC110717447 LOC110724621 LOC110729084 LOC110736657 LOC110738772
